A KEGG organism pathway
Organism: Rickettsia australis (Prokaryotes > Bacteria > Alphaproteobacteria > Rickettsia)
Derived from the reference map by orthology, which does not show that the pathway is active here.

Reactions
* Daidzin => Daidzein. Daidzin + H2O <=> Daidzein + beta-D-Glucose (R13051, EC 3.2.1.21). Catalysed by beta-glucosidase: MC5_02315.
* Genistin => Genistein. Genistin + H2O <=> Genistein + beta-D-Glucose (R13052, EC 3.2.1.21). Catalysed by beta-glucosidase: MC5_02315.
* Isoquercitrin => Quercetin. Isoquercitrin + H2O <=> Quercetin + beta-D-Glucose (R13065, EC 3.2.1.21). Catalysed by beta-glucosidase: MC5_02315.
* Naringenin 7-O-beta-D-glucoside => Naringenin. Naringenin 7-O-beta-D-glucoside + H2O <=> Naringenin + beta-D-Glucose (R13081, EC 3.2.1.21). Catalysed by beta-glucosidase: MC5_02315.

The pathway described above: Degradation of flavonoids - Rickettsia australis
KEGG pathway rau00946
Class: Metabolism > Biosynthesis of other secondary metabolites
